Organism: Arabidopsis thaliana
Source: MapMan bin assignment (MapMan store resource 532)

Genes assigned to this bin (1):
- ESP

MapMan bin: Cell division > cell cycle organisation > sister chromatid separation > cohesin dissociation > separase (ESP1)
Identifier: 13.2.5.4.3
Parent bin: Cell division > cell cycle organisation > sister chromatid separation > cohesin dissociation
